Ectoine biosynthesis in Sphingobium wenxiniae LL03

Class: Amine and polyamine biosynthesis. Proteins placed by automatic annotation (unreviewed entries).

Sub-pathway: L-ectoine from L-aspartate 4-semialdehyde
Step 1 of 3: diaminobutyrate--2-oxoglutarate transaminase (EC 2.6.1.76). Genes: L485_04665 (T0GJN0), L485_03130 (T0I652)
  L-2,4-diaminobutanoate + 2-oxoglutarate = L-aspartate 4-semialdehyde + L-glutamate [RHEA:11160]
Step 2 of 3: diaminobutyrate acetyltransferase (EC 2.3.1.178). Genes: ectA (L485_04670, T0GTH2), ectA (L485_03125, T0GYV4)
  L-2,4-diaminobutanoate + acetyl-CoA = (2S)-4-acetamido-2-aminobutanoate + CoA + H(+) [RHEA:16901]
Step 3 of 3: ectoine synthase (EC 4.2.1.108). Genes: ectC (L485_04660, T0HXC2), ectC (L485_03135, T0I0G0)
  (2S)-4-acetamido-2-aminobutanoate = L-ectoine + H2O [RHEA:17281]
